# RNA processing > RNA modification > mRNA polyadenylation > Cleavage Stimulatory Factor (CstF) complex > component CstF77/Rna14

Organism: Marchantia polymorpha
Source: MapMan bin assignment (MapMan store resource 538)

Genes assigned to this bin (1):
- mapoly0001s0525

Identifier: 16.2.2.3.1
Parent bin: RNA processing > RNA modification > mRNA polyadenylation > Cleavage Stimulatory Factor (CstF) complex
